Pathway: Dioxin degradation - Candidatus Nitrohelix vancouverensis
KEGG pathway nva00621
Organism: Candidatus Nitrohelix vancouverensis (Prokaryotes > Bacteria > Nitrospinota > Nitrohelix)
The steps and any description are KEGG's general ones. This genome's genes are matched to them by orthology.
Only part of this genome's gene assignments is listed here.
Class: Metabolism > Xenobiotics biodegradation and metabolism

Dioxins and dioxin-like compounds, including PCDDs, PCDFs and PCBs, are persistent organic pollutants (POPs) that are resistant to environmental degradation. However, POPs can be degraded by certain microorganisms with acquisition of a novel set of enzymes, such as biphenyl degradation by Paraburkholderia xenovorans LB400 involving four novel enzymes encoded in operon-like structures. DDT, another POP, and carbazol are also known to be degraded in similar pathways.

Reactions:
4-Hydroxy-2-oxopentanoate => Pyruvate + Acetaldehyde. Acetaldehyde + Pyruvate <=> 4-Hydroxy-2-oxopentanoate (R00750, EC 4.1.3.39). Catalysed by 4-hydroxy 2-oxovalerate aldolase: G3M78_10930.
